Pectin degradation in Saccharothrix ecbatanensis

Class: Glycan metabolism. Proteins placed by automatic annotation (unreviewed entries).

Other members. Genes: F4560_002066 (A0A7W9HI22)
